Organism: Skermanella aerolata. Proteins placed by automatic annotation (unreviewed entries).

Sub-pathway: L-serine from 3-phospho-D-glycerate
Step 1 of 3: phosphoglycerate dehydrogenase (EC 1.1.1.95); 2-oxoglutarate reductase (EC 1.1.1.399). Genes: serA_1 (SAE02_10150, A0A512DK72), serA_3 (SAE02_33860, A0A512DRX8)
  (2R)-3-phosphoglycerate + NAD(+) = 3-phosphooxypyruvate + NADH + H(+) [RHEA:12641]
  (R)-2-hydroxyglutarate + NAD(+) = 2-oxoglutarate + NADH + H(+) [RHEA:49612]
Step 2 of 3: phosphoserine transaminase (EC 2.6.1.52). Genes: SAE02_33850 (A0A512DS13)
  O-phospho-L-serine + 2-oxoglutarate = 3-phosphooxypyruvate + L-glutamate [RHEA:14329]
Step 3 of 3: phosphoserine phosphatase (EC 3.1.3.3). Genes: SAE02_17400 (A0A512DM86)
  O-phospho-D-serine + H2O = D-serine + phosphate [RHEA:24873]
  O-phospho-L-serine + H2O = L-serine + phosphate [RHEA:21208]

Pathway: L-serine biosynthesis (amino-acid biosynthesis) in Skermanella aerolata.
